Organism: Paenibacillus montanisoli. Proteins placed by automatic annotation (unreviewed entries).

Sub-pathway: (4-hydroxyphenyl)pyruvate from prephenate (NAD(+) route)
Step 1 of 1: prephenate dehydrogenase (EC 1.3.1.12). Genes: DL346_13350 (A0A328U8D8)
  prephenate + NAD(+) = 3-(4-hydroxyphenyl)pyruvate + CO2 + NADH [RHEA:13869]

Pathway: L-tyrosine biosynthesis (amino-acid biosynthesis) in Paenibacillus montanisoli.
